Glycerophospholipid metabolism - Natronorubrum bangense
KEGG pathway nbg00564
Organism: Natronorubrum bangense (Prokaryotes > Archaea > Methanobacteriota > Natronorubrum)
Genes are placed on KEGG's reference pathway by orthology. The organism may not use every step.
Class: Metabolism > Lipid metabolism

## Phosphatidylcholine (PC) biosynthesis, PE => PC (module M00091, complete in this genome)
1) Phosphatidylethanolamine => Phosphatidyl-N-methylethanolamine. S-Adenosyl-L-methionine + Phosphatidylethanolamine <=> S-Adenosyl-L-homocysteine + Phosphatidyl-N-methylethanolamine (R02056, EC 2.1.1.17). Catalysed by phosphatidylethanolamine/phosphatidyl-N-methylethanolamine N-methyltransferase: DV706_10930, DV706_12540.
2) Phosphatidyl-N-methylethanolamine => Phosphatidyl-N-dimethylethanolamine. S-Adenosyl-L-methionine + Phosphatidyl-N-methylethanolamine <=> S-Adenosyl-L-homocysteine + Phosphatidyl-N-dimethylethanolamine (R03424, EC 2.1.1.71). Catalysed by phosphatidylethanolamine/phosphatidyl-N-methylethanolamine N-methyltransferase: DV706_10930, DV706_12540.
3) Phosphatidyl-N-dimethylethanolamine => Phosphatidylcholine. S-Adenosyl-L-methionine + Phosphatidyl-N-dimethylethanolamine <=> S-Adenosyl-L-homocysteine + Phosphatidylcholine (R01320, EC 2.1.1.71). Catalysed by phosphatidylethanolamine/phosphatidyl-N-methylethanolamine N-methyltransferase: DV706_10930, DV706_12540.

## Further reactions
* Phosphatidylserine => Phosphatidylethanolamine. Phosphatidylserine <=> Phosphatidylethanolamine + CO2 (R02055, EC 4.1.1.65). Catalysed by phosphatidylserine decarboxylase: DV706_20170.
* sn-Glycero-3-phosphocholine => sn-Glycerol 3-phosphate + Choline. sn-Glycero-3-phosphocholine + H2O <=> Choline + sn-Glycerol 3-phosphate (R01030, EC 3.1.4.46). Catalysed by glycerophosphoryl diester phosphodiesterase: DV706_15135, DV706_04960, DV706_06535.
* Glycerone phosphate => sn-Glycerol 1-phosphate. sn-Glycerol 1-phosphate + NAD+ <=> Glycerone phosphate + NADH + H+ (R05679, EC 1.1.1.261). Catalysed by glycerol-1-phosphate dehydrogenase [NAD(P)+]: DV706_09240.
* sn-Glycerol 1-phosphate => 3-(O-Geranylgeranyl)-sn-glycerol 1-phosphate. Geranylgeranyl diphosphate + sn-Glycerol 1-phosphate <=> Diphosphate + 3-(O-Geranylgeranyl)-sn-glycerol 1-phosphate (R04158, EC 2.5.1.41). Catalysed by phosphoglycerol geranylgeranyltransferase: DV706_15955, DV706_10880, DV706_01315.
* 3-(O-Geranylgeranyl)-sn-glycerol 1-phosphate => 2,3-Bis-(O-geranylgeranyl)-sn-glycerol 1-phosphate. Geranylgeranyl diphosphate + 3-(O-Geranylgeranyl)-sn-glycerol 1-phosphate <=> Diphosphate + 2,3-Bis-(O-geranylgeranyl)-sn-glycerol 1-phosphate (R04520, EC 2.5.1.42). Catalysed by geranylgeranylglycerol-phosphate geranylgeranyltransferase: DV706_01495, DV706_15775.
* 2,3-Bis-(O-geranylgeranyl)-sn-glycerol 1-phosphate => CDP-2,3-bis-(O-geranylgeranyl)-sn-glycerol. CTP + 2,3-Bis-(O-geranylgeranyl)-sn-glycerol 1-phosphate <=> Diphosphate + CDP-2,3-bis-(O-geranylgeranyl)-sn-glycerol (R08966, EC 2.7.7.67). Catalysed by CDP-2,3-bis-(O-geranylgeranyl)-sn-glycerol synthase: DV706_10730.
* CDP-2,3-bis-(O-geranylgeranyl)-sn-glycerol => 2,3-Bis-(O-geranylgeranyl)-sn-glycero-1-phospho-L-serine. CDP-2,3-bis-(O-geranylgeranyl)-sn-glycerol + L-Serine <=> CMP + 2,3-Bis-(O-geranylgeranyl)-sn-glycero-1-phospho-L-serine (R10255, EC 2.7.8.38). Catalysed by archaetidylserine synthase: DV706_12735.
* 2,3-Bis-(O-geranylgeranyl)-sn-glycerol 1-phosphate => 2,3-Bis-(O-phytanyl)-sn-glycerol 1-phosphate. 2,3-Bis-(O-phytanyl)-sn-glycerol 1-phosphate + 8 NAD+ <=> 2,3-Bis-(O-geranylgeranyl)-sn-glycerol 1-phosphate + 8 NADH + 8 H+ (R10325, EC 1.3.1.101). Catalysed by digeranylgeranylglycerophospholipid reductase: DV706_09380, DV706_16325, DV706_00945, DV706_19090.
* 2,3-Bis-(O-geranylgeranyl)-sn-glycerol 1-phosphate => 2,3-Bis-(O-phytanyl)-sn-glycerol 1-phosphate. 2,3-Bis-(O-phytanyl)-sn-glycerol 1-phosphate + 8 NADP+ <=> 2,3-Bis-(O-geranylgeranyl)-sn-glycerol 1-phosphate + 8 NADPH + 8 H+ (R10326, EC 1.3.1.101). Catalysed by digeranylgeranylglycerophospholipid reductase: DV706_09380, DV706_16325, DV706_00945, DV706_19090.
* 2,3-Bis-(O-geranylgeranyl)-sn-glycerol 1-phosphate => 2,3-Bis-(O-phytanyl)-sn-glycerol 1-phosphate. 2,3-Bis-(O-phytanyl)-sn-glycerol 1-phosphate + Acceptor <=> 2,3-Bis-(O-geranylgeranyl)-sn-glycerol 1-phosphate + Reduced acceptor (R10331, EC 1.3.7.11). Catalysed by digeranylgeranylglycerophospholipid reductase: DV706_09380, DV706_16325, DV706_00945, DV706_19090.
* Glycerone phosphate => sn-Glycerol 1-phosphate. sn-Glycerol 1-phosphate + NADP+ <=> Glycerone phosphate + NADPH + H+ (R05680, EC 1.1.1.261). Catalysed by glycerol-1-phosphate dehydrogenase [NAD(P)+]: DV706_09240.
* sn-Glycerol 3-phosphate <=> Glycerone phosphate. sn-Glycerol 3-phosphate + FAD <=> Glycerone phosphate + FADH2 (R00848, EC 1.1.5.3). Catalysed by glycerol-3-phosphate dehydrogenase: glpA (DV706_10805), DV706_19580; glycerol-3-phosphate dehydrogenase subunit B: DV706_10800; glycerol-3-phosphate dehydrogenase subunit C: DV706_10795.
* sn-Glycero-3-phosphoethanolamine => Ethanolamine + sn-Glycerol 3-phosphate. sn-Glycero-3-phosphoethanolamine + H2O <=> Ethanolamine + sn-Glycerol 3-phosphate (R01470, EC 3.1.4.46). Catalysed by glycerophosphoryl diester phosphodiesterase: DV706_15135, DV706_04960, DV706_06535.
* CDP-diacylglycerol => Phosphatidylglycerophosphate. CDP-diacylglycerol + sn-Glycerol 3-phosphate <=> CMP + Phosphatidylglycerophosphate (R01801, EC 2.7.8.5). Catalysed by CDP-diacylglycerol---glycerol-3-phosphate 3-phosphatidyltransferase: DV706_17820.
* Phosphatidylglycerol => Cardiolipin. 2 Phosphatidylglycerol <=> Cardiolipin + Glycerol (R07390, EC 2.7.8.-). Catalysed by cardiolipin synthase A/B: DV706_12725.

## Modules complete in this genome
* Phosphatidylcholine (PC) biosynthesis, PE => PC (M00091)
